Transferases: transferring alkyl or aryl groups, other than methyl groups (EC 2.5) in the metabolic network rhea_PYRAE of Pyrobaculum aerophilum (strain ATCC 51768 / DSM 7523 / JCM 9630 / CIP 104966 / NBRC 100827 / IM2)

- hydroxymethylbilane synthase: hydroxymethylbilane + 4 NH4(+) <=> 4 porphobilinogen + H2O [generic compartment 1]. Genes: hemC. EC 2.5.1.61
- thermospermine synthase: S-methyl-5'-thioadenosine + H(+) + thermospermine <=> S-adenosyl 3-(methylsulfanyl)propylamine + spermidine [generic compartment 1]. Genes: speE. EC 2.5.1.79
- norspermine synthase: S-methyl-5'-thioadenosine + H(+) + norspermine <=> S-adenosyl 3-(methylsulfanyl)propylamine + norspermidine [generic compartment 1]. Genes: speE. EC 2.5.1.126
- 6,7-dimethyl-8-ribityllumazine synthase: 6,7-dimethyl-8-(1-D-ribityl)lumazine + H(+) + phosphate + 2 H2O <=> 5-amino-6-(D-ribitylamino)uracil + (2S)-2-hydroxy-3-oxobutyl phosphate [generic compartment 1]. Genes: ribH. EC 2.5.1.78
- tritrans,polycis-undecaprenyl-diphosphate synthase [geranylgeranyl-diphosphate specific]: geranylgeranyl diphosphate + 7 isopentenyl diphosphate <=> 7 diphosphate + tri-trans,hepta-cis-undecaprenyl diphosphate [generic compartment 1]. Genes: uppS. EC 2.5.1.89
- deoxyhypusine synthase: [eIF5A protein]-L-lysine + spermidine <=> [eIF5A protein]-deoxyhypusine + propane-1,3-diamine [generic compartment 1]. Genes: PAE_RS11925. EC 2.5.1.46
- phosphoglycerol geranylgeranyltransferase: diphosphate + sn-3-O-(geranylgeranyl)glycerol 1-phosphate <=> sn-glycerol 1-phosphate + (2E,6E,10E)-geranylgeranyl diphosphate [generic compartment 1]. Genes: PAE_RS10305. EC 2.5.1.41
- quinolinate synthase: iminosuccinate + dihydroxyacetone phosphate <=> H(+) + quinolinate + phosphate + 2 H2O [generic compartment 1]. Genes: nadA. EC 2.5.1.72
- heme o synthase: diphosphate + Fe(II)-heme o <=> (2E,6E)-farnesyl diphosphate + heme b + H2O [generic compartment 1]. Genes: cyoE or cyoE. EC 2.5.1.141
- methionine adenosyltransferase: diphosphate + S-adenosyl-L-methionine + phosphate <=> ATP + L-methionine + H2O [generic compartment 1]. Genes: PAE_RS02080. EC 2.5.1.6
